Cryobacterium arcticum PAMC 27867
=================================

Carbohydrate-active enzymes of this genome, by CAZy family (locus or protein name [GenBank protein]).
Taxonomy ID: 670052
Lineage: cellular organisms; Bacteria; Bacillati; Actinomycetota; Actinomycetes; Micrococcales; Microbacteriaceae; Cryobacterium
Glycoside Hydrolases (GH) in 72 proteins; GlycosylTransferases (GT) in 54 proteins; Carbohydrate Esterases (CE) in 4 proteins; Carbohydrate-Binding Modules (CBM) in 13 proteins

GH1 (5): PA27867_2291 [ANP73242.1]; PA27867_2352 [ANP73302.1]; PA27867_0038 [ANP71017.1]; PA27867_0048 [ANP71027.1]; PA27867_0405 [ANP71378.1]
GH2 (2): PA27867_0324 [ANP71298.1]; PA27867_1493 [ANP72450.1]
GH3 (4): PA27867_0280 [ANP71254.1]; PA27867_0548 [ANP71517.1]; PA27867_2601 [ANP73545.1]; PA27867_3426 [ANP74353.1]
GH5+CBM2 (1): PA27867_1437 [ANP72394.1]
GH6 (1): PA27867_0458 [ANP71429.1]
GH10 (1): PA27867_3563 [ANP74485.1]
GH13 (7): PA27867_1117 [ANP72083.1]; PA27867_0268 [ANP71242.1]; PA27867_0524 [ANP71493.1]; PA27867_1926 [ANP72879.1]; PA27867_0272 [ANP71246.1]; PA27867_1782 [ANP72735.1]; PA27867_2039 [ANP72991.1]
GH15 (2): PA27867_2261 [ANP73213.1]; PA27867_1326 [ANP72288.1]
GH18+CBM5+CBM5 (2): PA27867_1209 [ANP72175.1]; PA27867_0553 [ANP71522.1]
GH30+CBM13 (1): PA27867_0443 [ANP71414.1]
GH31 (2): PA27867_0404 [ANP71377.1]; PA27867_0074 [ANP71053.1]
GH32 (2): PA27867_3216 [ANP74146.1]; PA27867_1285 [ANP72247.1]
GH35 (1): PA27867_0442 [ANP71413.1]
GH36 (3): PA27867_3367 [ANP74296.1]; PA27867_3385 [ANP74313.1]; PA27867_2680 [ANP73620.1]
GH38 (1): PA27867_0568 [ANP71537.1]
GH39 (1): PA27867_2976 [ANP73913.1]
GH42 (7): PA27867_2684 [ANP73624.1]; PA27867_1754 [ANP72707.1]; PA27867_0441 [ANP71412.1]; PA27867_0547 [ANP71516.1]; PA27867_0341 [ANP71315.1]; PA27867_1758 [ANP72711.1]; PA27867_0073 [ANP71052.1]
GH43 (1): PA27867_0561 [ANP71530.1]
GH43+CBM91 (1): PA27867_0549 [ANP71518.1]
GH43+GH43 (1): PA27867_0359 [ANP71333.1]
GH51 (2): PA27867_0440 [ANP71411.1]; PA27867_3071 [ANP74007.1]
GH65 (2): PA27867_0032 [ANP71011.1]; PA27867_2432 [ANP73380.1]
GH68 (1): PA27867_1284 [ANP72246.1]
GH78 (1): PA27867_0560 [ANP71529.1]
GH81 (1): PA27867_2411 [ANP73361.1]
GH94 (1): PA27867_1759 [ANP72712.1]
GH113 (1): PA27867_1492 [ANP72449.1]
GH114 (1): PA27867_3055 [ANP73991.1]
GH130 (1): PA27867_1536 [ANP72493.1]
GH176 (1): PA27867_2534 [ANP73482.1]
GH184 (2): PA27867_3917 [ANP74827.1]; PA27867_3954 [ANP74861.1]
GH193 (1): PA27867_1255 [ANP72218.1]
GHnc (4): PA27867_3689 [ANP74606.1]; PA27867_1347 [ANP72308.1]; PA27867_2389 [ANP73339.1]; PA27867_2485 [ANP73433.1]
GT1 (1): PA27867_1445 [ANP72402.1]
GT2 (21): PA27867_3865 [ANP74779.1]; PA27867_3178 [ANP74108.1]; PA27867_2969 [ANP73906.1]; PA27867_0483 [ANP71454.1]; PA27867_0655 [ANP71623.1]; PA27867_2413 [ANP73363.1]; PA27867_0910 [ANP71877.1]; PA27867_1208 [ANP72174.1]; PA27867_1070 [ANP72036.1]; PA27867_0925 [ANP71892.1]; PA27867_0627 [ANP71596.1]; PA27867_0486 [ANP71457.1]; PA27867_0455 [ANP71426.1]; PA27867_2972 [ANP73909.1]; PA27867_0626 [ANP71595.1]; PA27867_0634 [ANP71603.1]; PA27867_0552 [ANP71521.1]; PA27867_0630 [ANP71599.1]; PA27867_3167 [ANP74097.1]; PA27867_3546 [ANP74468.1]; PA27867_0629 [ANP71598.1]
GT2+GT2 (1): PA27867_3161 [ANP74091.1]
GT4 (17): PA27867_1666 [ANP72620.1]; PA27867_2974 [ANP73911.1]; PA27867_2975 [ANP73912.1]; PA27867_3163 [ANP74093.1]; PA27867_3170 [ANP74100.1]; PA27867_1780 [ANP72733.1]; PA27867_2304 [ANP73255.1]; PA27867_0620 [ANP71589.1]; PA27867_0487 [ANP71458.1]; PA27867_1785 [ANP72738.1]; PA27867_0485 [ANP71456.1]; PA27867_0591 [ANP71560.1]; PA27867_3177 [ANP74107.1]; PA27867_1444 [ANP72401.1]; PA27867_2221 [ANP73173.1]; PA27867_3159 [ANP74089.1]; PA27867_0488 [ANP71459.1]
GT20 (1): PA27867_2253 [ANP73205.1]
GT28 (1): PA27867_1583 [ANP72540.1]
GT35 (1): PA27867_2038 [ANP72990.1]
GT39 (1): PA27867_2401 [ANP73351.1]
GT51 (3): PA27867_1439 [ANP72396.1]; PA27867_0505 [ANP71474.1]; PA27867_0507 [ANP71476.1]
GT94 (1): PA27867_3179 [ANP74109.1]
GT119 (2): PA27867_1582 [ANP72539.1]; PA27867_0021 [ANP71000.1]
GTnc (4): PA27867_3166 [ANP74096.1]; PA27867_0650 [ANP71618.1]; PA27867_0927 [ANP71894.1]; PA27867_0284 [ANP71258.1]
CE7 (1): PA27867_1498 [ANP72455.1]
CE9 (2): PA27867_3117 [ANP74051.1]; PA27867_3092 [ANP74026.1]
CE14 (1): PA27867_2338 [ANP73289.1]
CBM2+GH18 (1): PA27867_1343 [ANP72304.1]
CBM13 (1): PA27867_0317 [ANP71291.1]
CBM48+GH13 (5): PA27867_3736 [ANP74653.1]; PA27867_2040 [ANP72992.1]; PA27867_1925 [ANP72878.1]; PA27867_2035 [ANP72987.1]; PA27867_1927 [ANP72880.1]
CBM50+CBM50+CBM50+GH184 (1): PA27867_1570 [ANP72527.1]